Organism: Physcomitrium patens
Source: MapMan bin assignment (PLAZA 5.0)

Genes assigned to this bin (1):
- LOC112286704 (F-actin-capping protein subunit beta)

MapMan bin: Cytoskeleton organisation > microfilament network > actin polymerisation > actin capping protein heterodimer > component beta
Identifier: 20.2.2.7.2
Parent bin: Cytoskeleton organisation > microfilament network > actin polymerisation > actin capping protein heterodimer
